Organism: Phocaeicola plebeius. Proteins placed by automatic annotation (unreviewed entries).

Member: 3-deoxy-8-phosphooctulonate synthase (EC 2.5.1.55). Genes: DXD04_04265 (A0A3E4WAM7)
  D-arabinose 5-phosphate + phosphoenolpyruvate + H2O = 3-deoxy-alpha-D-manno-2-octulosonate-8-phosphate + phosphate [RHEA:14053]

Pathway: lipopolysaccharide biosynthesis (bacterial outer membrane biogenesis) in Phocaeicola plebeius.
